67829.4 (emmamglass/ProbioticsAndWomensHealth): Carotenoid biosynthesis
Organism: Citrobacter murliniae
5 reactions and 1 gene.
The model file names no subsystems; reactions are grouped by the subsystem or pathway that their identifiers have in BiGG, VMH, KEGG or MetaCyc, so a group may be only a fragment of its pathway.
Identifiers like lim:L103DPR2_00970 are KEGG genes, often of other species, which seem to stand in for this genome's matching genes.

- 3,4-Dehydrorhodopin + S-Adenosyl-L-methionine <-> Anhydrorhodovibrin + S-Adenosyl-homocysteine + H+ in the cytosol. S-Adenosyl-L-Methionine:Demethylspheroidene O-Methyltransferase (EC 2.1.1.-, 2.1.1.210), encoded by lim:L103DPR2_00970.
- Hydroxyspirilloxanthin + S-Adenosyl-L-methionine <-> Spirilloxanthin + S-Adenosyl-homocysteine + H+ in the cytosol. S-Adenosyl-L-Methionine:Demethylspheroidene O-Methyltransferase (EC 2.1.1.-, 2.1.1.210), encoded by lim:L103DPR2_00970.
- Rhodopin + S-Adenosyl-L-methionine <-> 3,4-Dihydroanhydrorhodovibrin + S-Adenosyl-homocysteine + H+ in the cytosol. S-Adenosyl-L-Methionine:Demethylspheroidene O-Methyltransferase (EC 2.1.1.210), encoded by lim:L103DPR2_00970.
- 3',4'-Dihydrorhodovibrin + S-Adenosyl-L-methionine <-> 3,4,3',4'-Tetrahydrospirilloxanthin + S-Adenosyl-homocysteine + H+ in the cytosol. S-Adenosyl-L-Methionine:Demethylspheroidene O-Methyltransferase (EC 2.1.1.210), encoded by lim:L103DPR2_00970.
- Demethylspheroidene + S-Adenosyl-L-methionine <-> Spheroidene + S-Adenosyl-homocysteine + H+ in the cytosol. S-Adenosyl-L-Methionine:Demethylspheroidene O-Methyltransferase (EC 2.1.1.210), encoded by lim:L103DPR2_00970.